A KEGG organism pathway
Organism: Arabidopsis lyrata (lyrate rockcress) (Eukaryotes > Plants > Eudicots > Mustard family)
The steps and any description are KEGG's general ones. This genome's genes are matched to them by orthology.

Genes
- 110224772: probable ribonuclease P/MRP protein subunit POP5 [K03537; EC 3.1.26.5]
- 110226307: probable nucleolar protein 5-2 [K14565]
- 110227590: small RNA degrading nuclease 5 isoform X1 [K14570; EC 3.1.-.-]
- 110228748: adenylate kinase isoenzyme 6 homolog [K18532; EC 2.7.4.3]
- 110231004: midasin [K14572]
- 110231107: 5'-3' exoribonuclease 3 [K12619; EC 3.1.13.-]
- B9N47_pgr004 (32283164): 5S ribosomal RNA [K01981]
- B9N47_pgr005 (32283183): 5S ribosomal RNA [K01981]
- 9299844: 5'-3' exoribonuclease 2 [K12619; EC 3.1.13.-]
- 9300252: probable mediator of RNA polymerase II transcription subunit 36b [K14563; EC 2.1.1.-]
- 9300446: GTP-binding nuclear protein Ran-2 [K07936]
- 9300450: uncharacterized protein LOC9300450 isoform X1 [K07936]
- 9300458: GTP-binding nuclear protein Ran-3 [K07936]
- 9301091: small RNA degrading nuclease 3 isoform X1 [K14570; EC 3.1.-.-]
- 9301135: U3 small nucleolar ribonucleoprotein protein MPP10 [K14559]
- 9301220: casein kinase II subunit beta-1 isoform X1 [K03115]
- 9301991: putative rRNA 2'-O-methyltransferase fibrillarin 3 isoform X2 [K14563; EC 2.1.1.-]
- 9302434: uncharacterized protein LOC9302434 isoform X1 [K03539; EC 3.1.26.5]
- 9302778: casein kinase II subunit alpha-1 [K03097; EC 2.7.11.1]
- 9303674: mediator of RNA polymerase II transcription subunit 36a [K14563; EC 2.1.1.-]
- 9303844: NHP2-like protein 1 homolog [K12845]
- 9304680: RNA-binding protein NOB1 [K11883]
- 9304701: probable nucleolar protein 5-2 [K14565]
- 9305337: WD repeat-containing protein 75 [K14552]
- 9305587: U3 small nucleolar RNA-associated protein 6 homolog [K14557]
- 9306164: casein kinase II subunit beta-2 isoform X1 [K03115]
- 9306588: LOW QUALITY PROTEIN: serine/threonine-protein kinase RIO1 [K07178; EC 2.7.11.1]
- 9306898: uncharacterized protein LOC9306898 [K14545]
- 9307237: small RNA degrading nuclease 2 [K14570; EC 3.1.-.-]
- 9307420: LOW QUALITY PROTEIN: uncharacterized protein C57A7.06 [K14567]
- 9307536: WD repeat-containing protein 43 [K14546]
- 9307876: H\/ACA ribonucleoprotein complex subunit 1-like protein 2 [K11128]
- 9307985: GTP-binding nuclear protein Ran-1 [K07936]
- 9307995: NHP2-like protein 1 [K12845]
- 9308357: putative nucleolar protein 5-3 [K14565]
- 9308789: WD repeat-containing protein 36 [K14554]
- 9308912: uncharacterized protein C57A7.06 isoform X1 [K14567]
- 9309414: H\/ACA ribonucleoprotein complex subunit 2-like protein [K11129]
- 9309714: U3 small nucleolar RNA-associated protein 18 homolog [K14553]
- 9309808: U3 small nucleolar ribonucleoprotein protein IMP3 [K14560]
- 9309858: transducin beta-like protein 3 [K14555]
- 9309873: protein EXPORTIN 1A [K14290]
- 9310045: GTP-binding nuclear protein Ran-2 [K07936]
- 9310115: probable RNA 3'-terminal phosphate cyclase-like protein [K11108]
- 9310473: probable nucleolar protein 5-1 [K14565]
- 9310548: U3 small nucleolar RNA-associated protein 4 [K14548]
- 9310854: NHP2-like protein 1 [K12845]
- 9311298: 60S ribosomal export protein NMD3 [K07562]
- 9312083: putative small RNA degrading nuclease 4 [K14570; EC 3.1.-.-]
- 9312084: small RNA degrading nuclease 1 [K14570; EC 3.1.-.-]
- 9312146: serine/threonine-protein kinase rio2 [K07179; EC 2.7.11.1]
- 9312612: casein kinase II subunit beta-3 isoform X1 [K03115]
- 9313786: casein kinase II subunit alpha-2 [K03097; EC 2.7.11.1]
- 9314111: eukaryotic translation initiation factor 6-2 [K03264]
- 9314193: ribosomal RNA small subunit methyltransferase nep-1 [K14568; EC 2.1.1.260]
- 9314202: H\/ACA ribonucleoprotein complex subunit 4 [K11131; EC 5.4.99.-]
- 9314248: RNA cytidine acetyltransferase 2 isoform X1 [K14521; EC 2.3.1.-]
- 9314882: serine/threonine-protein kinase RIO1 [K07178; EC 2.7.11.1]
- 9315891: eukaryotic translation initiation factor 6-1 isoform X1 [K03264]
- 9316294: rRNA-processing protein FCF1 homolog [K14566]
- 9316406: protein SLOW WALKER 1 [K14549]
- 9316446: RNA-binding protein 28 isoform X1 [K14573]
- 9316546: casein kinase II subunit alpha-4, chloroplastic [K03097; EC 2.7.11.1]
- 9316547: casein kinase II subunit alpha-3 [K03097; EC 2.7.11.1]
- 9316746: protein TOPLESS isoform X1 [K14558]
- 9316920: oligoribonuclease [K13288; EC 3.1.-.-]
- 9316964: GTPase LSG1-1 [K14539; EC 3.6.1.-]
- 9317957: uncharacterized protein LOC9317957 isoform X1 [K03538; EC 3.1.26.5]
- 9318042: putative casein kinase II subunit beta-4 isoform X1 [K03115]
- 9318182: ribonucleases P/MRP protein subunit POP1 [K01164; EC 3.1.26.5]
- 9318238: cell division control protein 48 homolog C [K14571]
- 9318386: putative H\/ACA ribonucleoprotein complex subunit 1-like protein 1 [K11128]
- 9318545: uncharacterized protein At3g06530 isoform X1 [K14550]
- 9319457: elongation factor-like GTPase 1 [K14536; EC 3.6.5.-]
- 9320253: WD repeat-containing protein 75 [K14552]
- 9320426: protein EXPORTIN 1B [K14290]
- 9320555: probable nucleolar protein 5-2 [K14565]
- 9320689: guanine nucleotide-binding protein-like NSN1 [K14538]
- 9320951: nucleolar GTP-binding protein 1 [K06943]
- 9320997: nucleolar protein 56 [K14564]
- 9321513: WD repeat-containing protein 3 [K14556]
- 9322349: H\/ACA ribonucleoprotein complex subunit 3-like protein [K11130]
- 9322362: cell division control protein 48 homolog C [K14571]
- 9322451: U3 small nucleolar ribonucleoprotein protein IMP4 [K14561]
- 9323874: nucleolar GTP-binding protein 1 [K06943]
- 9324000: nucleolar protein 6 [K14544]
- 9325586: nucleolar GTP-binding protein 1 [K06943]
- 9325864: nucleolar GTP-binding protein 1 [K06943]
- 9325876: RNA cytidine acetyltransferase 1 [K14521; EC 2.3.1.-]
- 9326167: periodic tryptophan protein 2 homolog [K14558]
- 9326234: cell division control protein 48 homolog C [K14571]
- 9326715: rRNA-processing protein FCF1 homolog [K14566]
- 9326792: U3 small nucleolar RNA-associated protein 4 isoform X1 [K14548]
- 9327339: ribosome maturation protein SBDS [K14574]
- 9327785: nuclear\/nucleolar GTPase 2 [K14537]
- 9328418: ribosome biogenesis protein bms1 [K14569]
- 9328519: GTPase LSG1-2 [K14539; EC 3.6.1.-]
- 9328929: WD repeat-containing protein 43 [K14546]
- 9330620: nucleolar protein 56 [K14564]

Name of this pathway: Ribosome biogenesis in eukaryotes - Arabidopsis lyrata (lyrate rockcress)
KEGG pathway aly03008
Class: Genetic Information Processing > Translation

Ribosomes are the cellular factories responsible for making proteins. In eukaryotes, ribosome biogenesis involves the production and correct assembly of four rRNAs and about 80 ribosomal proteins. It requires hundreds of factors not present in the mature particle. In the absence of these proteins, ribosome biogenesis is stalled and cell growth is terminated even under optimal growth conditions. The primary pre-rRNA transcript is assembled into the 90S pre-ribosome, which contains both 40S and 60S assembly factors. Within this complex, the pre-rRNA is cleaved. pre-60S ribosomes are subjected to several sequential processing steps in the nucleoplasm involving numerous assembly intermediates before it is exported to the cytoplasm and matured into the 60S ribosomal subunit. The pre-40S ribosome is matured to the small ribosomal subunit in the cytoplasm by cleavage.

Related pathways
- Ribosome
